Degradation of flavonoids - Paenibacillus polymyxa CR1
KEGG pathway ppol00946
Organism: Paenibacillus polymyxa CR1 (Prokaryotes > Bacteria > Bacilli > Paenibacillus)
Projected from a reference pathway through KEGG orthologs, so not all of it need apply to this organism.
Class: Metabolism > Biosynthesis of other secondary metabolites

Flavonoids are polyphenolic compounds with the C6-C3-C6 skeleton structure. Natural flavonoids, including their O-glycoside and C-glycoside forms, are synthesized as plant secondary metabolites and thus ubiquitously found in foods of plant origin. Because of the potential health benefits of dietary flavonoids, there has been much interest in characterizing the involvement of gut microbiome and identifying key metabolites and their interactions. For example, equol metabolized from soy products is known to have estrogenic activity.

[Flavone degradation, luteolin/apigenin => DHCA/phloretate (module M00967, partly present)]
1) Luteolin <=> Eriodictyol (R13069). Catalysed by flavone/flavonol reductase: X809_28335.
2) Eriodictyol => 3-Hydroxyphloretin. Eriodictyol + NADH + H+ <=> 3-Hydroxyphloretin + NAD+ (R13072). Catalysed by flavanone/flavanol-cleaving reductase: X809_41125.
3) 3-Hydroxyphloretin => 3,4-Dihydroxyphenylpropanoate + Phloroglucinol. Reaction R13082. No gene is listed for this step.
4) New starting compound: Apigenin <=> Naringenin (R13066). Catalysed by flavone/flavonol reductase: X809_28335.
5) Naringenin => Phloretin. Naringenin + NADH + H+ <=> Phloretin + NAD+ (R13073). Catalysed by flavanone/flavanol-cleaving reductase: X809_41125.
6) Phloretin => Phloretate + Phloroglucinol. Reaction R02901. No gene is listed for this step.

[Further reactions]
Daidzin => Daidzein. Daidzin + H2O <=> Daidzein + beta-D-Glucose (R13051, EC 3.2.1.21). Catalysed by beta-glucosidase: X809_00770, X809_01350, X809_04425, X809_05475, X809_28680, X809_28685, X809_40370; beta-glucosidase: X809_35610, X809_37550.
Genistin => Genistein. Genistin + H2O <=> Genistein + beta-D-Glucose (R13052, EC 3.2.1.21). Catalysed by beta-glucosidase: X809_00770, X809_01350, X809_04425, X809_05475, X809_28680, X809_28685, X809_40370; beta-glucosidase: X809_35610, X809_37550.
Rutin => Isoquercitrin. Rutin + H2O <=> Isoquercitrin + beta-L-Rhamnose (R13063, EC 3.2.1.40). Catalysed by alpha-L-rhamnosidase: X809_28600, X809_33935.
Isoquercitrin => Quercetin. Isoquercitrin + H2O <=> Quercetin + beta-D-Glucose (R13065, EC 3.2.1.21). Catalysed by beta-glucosidase: X809_00770, X809_01350, X809_04425, X809_05475, X809_28680, X809_28685, X809_40370; beta-glucosidase: X809_35610, X809_37550.
Quercetin <=> Taxifolin (R13067). Catalysed by flavone/flavonol reductase: X809_28335.
Naringin => Naringenin 7-O-beta-D-glucoside. Naringin + H2O <=> Naringenin 7-O-beta-D-glucoside + beta-L-Rhamnose (R13064, EC 3.2.1.40). Catalysed by alpha-L-rhamnosidase: X809_28600, X809_33935.
Naringenin 7-O-beta-D-glucoside => Naringenin. Naringenin 7-O-beta-D-glucoside + H2O <=> Naringenin + beta-D-Glucose (R13081, EC 3.2.1.21). Catalysed by beta-glucosidase: X809_00770, X809_01350, X809_04425, X809_05475, X809_28680, X809_28685, X809_40370; beta-glucosidase: X809_35610, X809_37550.
Kaempferol <=> Dihydrokaempferol (R13068). Catalysed by flavone/flavonol reductase: X809_28335.

[Compounds on the reference map, across all species]
Oxaloacetate; Quercetin; Naringenin; 4-Hydroxyphenylacetate; Phloretin; Dihydrokaempferol; 3,4-Dihydroxyphenylacetate; Apigenin; Luteolin; Taxifolin; Phloretate; Phloroglucinol; Isoquercitrin; Rutin; Eriodictyol; Kaempferol; Genistein; Naringenin 7-O-beta-D-glucoside; Genistin; Naringin; Daidzein; Daidzin; 3,4-Dihydroxyphenylpropanoate; Puerarin; 4-Hydroxycinnamoylmethane; Equol; Dihydrogenistein; Alphitonin; Maesopsin; (R)-Dihydrodaidzein; (S)-Dihydrodaidzein; (3S,4R)-Tetrahydrodaidzein; O-Desmethylangolensin; 6'-Hydroxy-O-desmethylangolensin; 3-Hydroxyphloretin; 5,7,8-Trihydroxy-2-(4-hydroxyphenyl)-2,3-dihydro-4H-chromen-4-one; (2E,4E)-2,4-Dihydroxy-4-[6-(4-hydroxyphenyl)-2,4-dioxodihydro-2H-pyran-3(4H)-ylidene]but-2-enoate; 5-(4-Hydroxyphenyl)-3-oxovalero-delta-lactone; 5-Hydroxy-5-(4-hydroxyphenyl)-3-oxopentanoate; 4-Hydroxy-4-(4-hydroxyphenyl)-butan-2-one

[Related pathways]
Citrate cycle (TCA cycle)
